Carbohydrate-active enzymes of one genome, by CAZy family (locus or protein name [GenBank protein]).
Glycoside Hydrolases (GH) in 46 proteins; GlycosylTransferases (GT) in 64 proteins; Polysaccharide Lyases (PL) in 1 proteins; Carbohydrate Esterases (CE) in 6 proteins; Carbohydrate-Binding Modules (CBM) in 7 proteins

GH1 (2): SAMN05444157_2075 [SDJ16886.1]; SAMN05444157_1244 [SDJ00695.1]
GH2 (1): SAMN05444157_1839 [SDJ11997.1]
GH3 (7): SAMN05444157_3671 [SDJ50038.1]; SAMN05444157_2554 [SDJ26838.1]; SAMN05444157_1737 [SDJ10091.1]; SAMN05444157_3838 [SDJ53331.1]; SAMN05444157_2557 [SDJ26907.1]; SAMN05444157_2527 [SDJ26287.1]; SAMN05444157_0030 [SDI76201.1]
GH3+CBM13 (1): SAMN05444157_1739 [SDJ10130.1]
GH4 (1): SAMN05444157_1411 [SDJ03887.1]
GH13 (5): SAMN05444157_2689 [SDJ29504.1]; SAMN05444157_0263 [SDI81045.1]; SAMN05444157_2234 [SDJ20044.1]; SAMN05444157_2688 [SDJ29482.1]; SAMN05444157_3023 [SDJ36636.1]
GH15 (4): SAMN05444157_2808 [SDJ32034.1]; SAMN05444157_1751 [SDJ10358.1]; SAMN05444157_3499 [SDJ46616.1]; SAMN05444157_2173 [SDJ18853.1]
GH16 (5): SAMN05444157_0125 [SDI78058.1]; SAMN05444157_0130 [SDI78160.1]; SAMN05444157_0124 [SDI78035.1]; SAMN05444157_1639 [SDJ08177.1]; SAMN05444157_3535 [SDJ47413.1]
GH23 (1): SAMN05444157_0315 [SDI82138.1]
GH26 (2): SAMN05444157_0823 [SDI92411.1]; SAMN05444157_0820 [SDI92351.1]
GH36 (1): SAMN05444157_1835 [SDJ11925.1]
GH65 (1): SAMN05444157_3065 [SDJ37540.1]
GH79 (1): SAMN05444157_3587 [SDJ48383.1]
GH184 (1): SAMN05444157_1287 [SDJ01453.1]
GHnc (8): SAMN05444157_0287 [SDI81526.1]; SAMN05444157_1001 [SDI96021.1]; SAMN05444157_3348 [SDJ43506.1]; SAMN05444157_3456 [SDJ45723.1]; SAMN05444157_1127 [SDI98296.1]; SAMN05444157_1516 [SDJ05866.1]; SAMN05444157_0572 [SDI87203.1]; SAMN05444157_1126 [SDI98272.1]
GT1 (1): SAMN05444157_0665 [SDI89087.1]
GT2 (22): SAMN05444157_0116 [SDI77867.1]; SAMN05444157_0103 [SDI77613.1]; SAMN05444157_2945 [SDJ35013.1]; SAMN05444157_1504 [SDJ05643.1]; SAMN05444157_0412 [SDI83870.1]; SAMN05444157_0113 [SDI77808.1]; SAMN05444157_1178 [SDI99368.1]; SAMN05444157_0168 [SDI78905.1]; SAMN05444157_0910 [SDI94195.1]; SAMN05444157_0518 [SDI86062.1]; SAMN05444157_1157 [SDI98935.1]; SAMN05444157_0356 [SDI82868.1]; SAMN05444157_3637 [SDJ49341.1]; SAMN05444157_2951 [SDJ35149.1]; SAMN05444157_3562 [SDJ47926.1]; SAMN05444157_0821 [SDI92371.1]; SAMN05444157_1180 [SDI99394.1]; SAMN05444157_2954 [SDJ35226.1]; SAMN05444157_0115 [SDI77854.1]; SAMN05444157_0837 [SDI92675.1]; SAMN05444157_3017 [SDJ36508.1]; SAMN05444157_0885 [SDI93670.1]
GT4 (25): SAMN05444157_0917 [SDI94347.1]; SAMN05444157_0835 [SDI92633.1]; SAMN05444157_2946 [SDJ35040.1]; SAMN05444157_1193 [SDI99678.1]; SAMN05444157_0117 [SDI77894.1]; SAMN05444157_0900 [SDI93991.1]; SAMN05444157_0123 [SDI78016.1]; SAMN05444157_0332 [SDI82487.1]; SAMN05444157_1298 [SDJ01687.1]; SAMN05444157_2949 [SDJ35100.1]; SAMN05444157_0171 [SDI78984.1]; SAMN05444157_1158 [SDI98951.1]; SAMN05444157_1919 [SDJ13585.1]; SAMN05444157_0901 [SDI94014.1]; SAMN05444157_2026 [SDJ15826.1]; SAMN05444157_1167 [SDI99132.1]; SAMN05444157_2948 [SDJ35086.1]; SAMN05444157_0169 [SDI78936.1]; SAMN05444157_2678 [SDJ29291.1]; SAMN05444157_1185 [SDI99511.1]; SAMN05444157_1163 [SDI99050.1]; SAMN05444157_1557 [SDJ06620.1]; SAMN05444157_0428 [SDI84171.1]; SAMN05444157_1199 [SDI99811.1]; SAMN05444157_1368 [SDJ03073.1]
GT4+GT4 (1): SAMN05444157_0918 [SDI94361.1]
GT20 (1): SAMN05444157_1362 [SDJ02954.1]
GT28 (1): SAMN05444157_1974 [SDJ14781.1]
GT35 (1): SAMN05444157_2687 [SDJ29463.1]
GT39 (2): SAMN05444157_1485 [SDJ05320.1]; SAMN05444157_1503 (fragment) [SDJ05628.1]
GT51 (2): SAMN05444157_3778 [SDJ52189.1]; SAMN05444157_0173 [SDI79025.1]
GT81 (2): SAMN05444157_2011 [SDJ15542.1]; SAMN05444157_2790 [SDJ31641.1]
GT119 (3): SAMN05444157_1973 [SDJ14749.1]; SAMN05444157_2972 [SDJ35602.1]; SAMN05444157_0654 [SDI88861.1]
GTnc (1): SAMN05444157_1159 [SDI98972.1]
GTnc+GT4 (1): SAMN05444157_1201 [SDI99860.1]
PL9 (1): SAMN05444157_3482 [SDJ46258.1]
CE5 (3): SAMN05444157_1353 [SDJ02787.1]; SAMN05444157_0827 [SDI92481.1]; SAMN05444157_0493 [SDI85539.1]
CE9 (1): SAMN05444157_0023 [SDI76043.1]
CE14 (2): SAMN05444157_1283 [SDJ01385.1]; SAMN05444157_1236 [SDJ00523.1]
CBM48+GH13 (5): SAMN05444157_2684 [SDJ29405.1]; SAMN05444157_2691 [SDJ29539.1]; SAMN05444157_2235 [SDJ20073.1]; SAMN05444157_3539 [SDJ47488.1]; SAMN05444157_2232 [SDJ20003.1]
CBM50 (1): SAMN05444157_2871 [SDJ33447.1]

Together, these records describe Frankineae bacterium MT45.